A KEGG organism pathway
Organism: Hydrogenophaga pseudoflava (Prokaryotes > Bacteria > Betaproteobacteria > Hydrogenophaga)
Genes are placed on KEGG's reference pathway by orthology. The organism may not use every step.

Reaction sequence 1 (genes listed for only part of it)
1. Pyruvate => (R)-2-Methylmalate. Reaction R07399. No gene is listed for this step.
2. (R)-2-Methylmalate <=> 2-Methylmaleate. (R)-2-Methylmalate <=> 2-Methylmaleate + H2O (R03896, EC 4.2.1.35). Catalysed by 3-isopropylmalate/(R)-2-methylmalate dehydratase large subunit: leuC (HPF_06905); 3-isopropylmalate/(R)-2-methylmalate dehydratase small subunit: leuD1 (HPF_06895).
3. 2-Methylmaleate <=> D-erythro-3-Methylmalate. 2-Methylmaleate + H2O <=> D-erythro-3-Methylmalate (R03898, EC 4.2.1.35). Catalysed by 3-isopropylmalate/(R)-2-methylmalate dehydratase large subunit: leuC; 3-isopropylmalate/(R)-2-methylmalate dehydratase small subunit: leuD1.
4. D-erythro-3-Methylmalate <=> 2-Oxobutanoate. 2-Oxobutanoate + CO2 + NADH + H+ <=> D-erythro-3-Methylmalate + NAD+ (R00994, EC 1.1.1.85). Catalysed by 3-isopropylmalate dehydrogenase: leuB (HPF_06890).

Further reactions
  Pyruvate => Parapyruvate. Parapyruvate <=> 2 Pyruvate (R00008, EC 4.1.3.17). Catalysed by 4-hydroxy-4-methyl-2-oxoglutarate aldolase: proA1 (HPF_08015), proA2 (HPF_08070).
  Pyruvate => (S)-2-Acetolactate. (S)-2-Acetolactate + CO2 <=> 2 Pyruvate (R00226, EC 2.2.1.6). Catalysed by acetolactate synthase I/II/III large subunit: ilvG2 (HPF_10040), ilvI (HPF_14150); acetolactate synthase I/III small subunit: ilvH (HPF_14145).
  Itaconate <=> Itaconyl-CoA. ATP + Itaconate + CoA <=> ADP + Orthophosphate + Itaconyl-CoA (R02404, EC 6.2.1.5). Catalysed by succinyl-CoA synthetase alpha subunit: sucD3 (HPF_22830); succinyl-CoA synthetase beta subunit: sucC2 (HPF_22835).
  Itaconyl-CoA <=> Itaconate. Succinyl-CoA + Itaconate <=> Succinate + Itaconyl-CoA (R02407, EC 2.8.3.-). Catalysed by itaconate CoA-transferase: frc1 (HPF_12655).
  (3S)-Citramalyl-CoA <=> Itaconyl-CoA. (3S)-Citramalyl-CoA <=> Itaconyl-CoA + H2O (R02491, EC 4.2.1.56). Catalysed by itaconyl-CoA hydratase: paaZ2 (HPF_13035).
  (S)-2-Methylmalate <=> (3S)-Citramalyl-CoA. Succinyl-CoA + (S)-2-Methylmalate <=> Succinate + (3S)-Citramalyl-CoA (R03154, EC 2.8.3.22). Catalysed by itaconate CoA-transferase: frc1.

The pathway described above: C5-Branched dibasic acid metabolism - Hydrogenophaga pseudoflava
KEGG pathway hpse00660
Class: Metabolism > Carbohydrate metabolism
